A KEGG organism pathway
Organism: Halalkalicoccus jeotgali (Prokaryotes > Archaea > Methanobacteriota > Halalkalicoccus)
Derived from the reference map by orthology, which does not show that the pathway is active here.

Reactions:
  L-Glutamate => gamma-L-Glutamyl-L-cysteine. ATP + L-Glutamate + L-Cysteine <=> ADP + Orthophosphate + gamma-L-Glutamyl-L-cysteine (R00894, EC 6.3.2.2). Catalysed by glutamate---cysteine ligase / carboxylate-amine ligase: HacjB3_07800.
  5-Oxoproline => L-Glutamate. ATP + 5-Oxoproline + 2 H2O <=> ADP + Orthophosphate + L-Glutamate (R00251, EC 3.5.2.9). Catalysed by 5-oxoprolinase (ATP-hydrolysing) subunit A: HacjB3_02215.
  Glutathione => Cys-Gly + L-Glutamate. Glutathione + H2O <=> Cys-Gly + L-Glutamate (R00494, EC 3.4.19.13). Catalysed by gamma-glutamyltranspeptidase / glutathione hydrolase: HacjB3_10010, HacjB3_11350, HacjB3_18438.
  Glutathione + L-Amino acid => (5-L-Glutamyl)-L-amino acid + Cys-Gly. Glutathione + L-Amino acid <=> Cys-Gly + (5-L-Glutamyl)-L-amino acid (R01262, EC 2.3.2.2). Catalysed by gamma-glutamyltranspeptidase / glutathione hydrolase: HacjB3_10010, HacjB3_11350, HacjB3_18438.
  R-S-Glutathione => R-S-Cysteinylglycine + L-Glutamate. R-S-Glutathione + H2O <=> R-S-Cysteinylglycine + L-Glutamate (R03916, EC 2.3.2.2). Catalysed by gamma-glutamyltranspeptidase / glutathione hydrolase: HacjB3_10010, HacjB3_11350, HacjB3_18438.
  NADP+ => NADPH. Isocitrate + NADP+ <=> 2-Oxoglutarate + CO2 + NADPH + H+ (R00267, EC 1.1.1.42). Catalysed by isocitrate dehydrogenase: HacjB3_06550.
  NADP+ => NADPH. 6-Phospho-D-gluconate + NADP+ <=> D-Ribulose 5-phosphate + CO2 + NADPH + H+ (R01528, EC 1.1.1.44). Catalysed by 6-phosphogluconate dehydrogenase: HacjB3_14780.
  Bis-gamma-glutamylcystine => gamma-L-Glutamyl-L-cysteine. 2 gamma-L-Glutamyl-L-cysteine + NADP+ <=> Bis-gamma-glutamylcystine + NADPH + H+ (R02742, EC 1.8.1.13). Catalysed by bis-gamma-glutamylcystine reductase: HacjB3_14400.

This pathway is Glutathione metabolism - Halalkalicoccus jeotgali.
KEGG pathway hje00480
Class: Metabolism > Metabolism of other amino acids
